A KEGG organism pathway
Organism: Curtobacterium flaccumfaciens pv. flaccumfaciens P990 (Prokaryotes > Bacteria > Actinomycetota > Curtobacterium)
Derived from the reference map by orthology, which does not show that the pathway is active here.

## Genes
  GBG65_01215: tRNA-Met [K14230]
  GBG65_11700: tRNA-Met [K14230]
  GBG65_17180: tRNA-Ile [K14230]
  dnaK (GBG65_09395): molecular chaperone DnaK [K04043]
  groL (GBG65_04490): chaperonin GroEL [K04077; EC 5.6.1.7]

The pathway described above: Integrated stress response (ISR) signaling pathway - Curtobacterium flaccumfaciens pv. flaccumfaciens P990
KEGG pathway cqf04156
Class: Cellular Processes > Cell growth and death
